Sulfur metabolism in Clostridium sticklandii DSM 519
Subsystem of AGORA2 Clostridium sticklandii DSM 519, a genome-scale metabolic model of Clostridium sticklandii DSM 519, version 2.01. It holds 3 reactions and 10 genes.

1. Thioredoxin reductase (EC 1.8.1.9) (TRDRr)
   H+ + NADPH + Oxidized thioredoxin ⇌ NADP+ + Reduced thioredoxin  (cytosol)
   Genes: g.1828.peg.342 or g.1828.peg.842
   MetaNetX MNXR84310

2. Thiosulfate thiol sulfurtransferase (TSULST)
   2 Reduced glutathione + thiosulfate(2-) ⇌ Oxidized glutathione + Hydrogen sulfide + Sulfite  (cytosol)
   Genes: g.1828.peg.1586 or g.1828.peg.645 or g.1828.peg.2340 or g.1828.peg.986 or g.1828.peg.1518
   MetaNetX MNXR84885

3. sulfite reductase (NADPH2) (SULRi), EC 1.8.1.2
   5 H+ + 3 NADPH + Sulfite → 3 H2O + Hydrogen sulfide + 3 NADP+  (cytosol)
   Genes: 499177.3.peg.2015 and 499177.3.peg.2016 and 499177.3.peg.2017